Peptidoglycan biosynthesis in Alkalicoccus saliphilus

Class: Cell wall biogenesis. Proteins placed by automatic annotation (unreviewed entries).

Member: D-alanine--D-alanine ligase (EC 6.3.2.4). Genes: ddl (C6Y45_10925, A0A2T4U570)
  2 D-alanine + ATP = D-alanyl-D-alanine + ADP + phosphate + H(+) [RHEA:11224]
Member: UDP-N-acetylmuramate dehydrogenase (EC 1.3.1.98). Genes: murB (C6Y45_03640, A0A2T4U9K1)
  UDP-N-acetyl-alpha-D-muramate + NADP(+) = UDP-N-acetyl-3-O-(1-carboxyvinyl)-alpha-D-glucosamine + NADPH + H(+) [RHEA:12248]
Member: glutamate racemase (EC 5.1.1.3). Genes: murI (C6Y45_10160, A0A2T4U5M8)
  L-glutamate = D-glutamate [RHEA:12813]
Member: UDP-N-acetylmuramoyl-L-alanine--D-glutamate ligase (EC 6.3.2.9). Genes: murD (C6Y45_05175, A0A2T4U8I9)
  UDP-N-acetyl-alpha-D-muramoyl-L-alanine + D-glutamate + ATP = UDP-N-acetyl-alpha-D-muramoyl-L-alanyl-D-glutamate + ADP + phosphate + H(+) [RHEA:16429]
Member: UDP-N-acetylglucosamine 1-carboxyvinyltransferase (EC 2.5.1.7). Genes: murA (C6Y45_17155, A0A2T4U1N7), murA (C6Y45_11910, A0A2T4U4M8)
  phosphoenolpyruvate + UDP-N-acetyl-alpha-D-glucosamine = UDP-N-acetyl-3-O-(1-carboxyvinyl)-alpha-D-glucosamine + phosphate [RHEA:18681]
Member: UDP-N-acetylmuramate--L-alanine ligase (EC 6.3.2.8). Genes: murC (C6Y45_03995, A0A2T4U8T6)
  UDP-N-acetyl-alpha-D-muramate + L-alanine + ATP = UDP-N-acetyl-alpha-D-muramoyl-L-alanine + ADP + phosphate + H(+) [RHEA:23372]
Member: UDP-N-acetylmuramoyl-L-alanyl-D-glutamate--2,6-diaminopimelate ligase (EC 6.3.2.13). Genes: murE (C6Y45_05190, A0A2T4U8J1)
  UDP-N-acetyl-alpha-D-muramoyl-L-alanyl-D-glutamate + meso-2,6-diaminopimelate + ATP = UDP-N-acetyl-alpha-D-muramoyl-L-alanyl-gamma-D-glutamyl-meso-2,6-diaminopimelate + ADP + phosphate + H(+) [RHEA:23676]
Member: UDP-N-acetylmuramoyl-tripeptide--D-alanyl-D-alanine ligase (EC 6.3.2.10). Genes: murF (C6Y45_10920, A0A2T4U566)
  D-alanyl-D-alanine + UDP-N-acetyl-alpha-D-muramoyl-L-alanyl-gamma-D-glutamyl-meso-2,6-diaminopimelate + ATP = UDP-N-acetyl-alpha-D-muramoyl-L-alanyl-gamma-D-glutamyl-meso-2,6-diaminopimeloyl-D-alanyl-D-alanine + ADP + phosphate + H(+) [RHEA:28374]
Member: phospho-N-acetylmuramoyl-pentapeptide-transferase (EC 2.7.8.13). Genes: mraY (C6Y45_05180, A0A2T4U8H4)
  UDP-N-acetyl-alpha-D-muramoyl-L-alanyl-gamma-D-glutamyl-meso-2,6-diaminopimeloyl-D-alanyl-D-alanine + di-trans,octa-cis-undecaprenyl phosphate = di-trans,octa-cis-undecaprenyl diphospho-N-acetyl-alpha-D-muramoyl-L-alanyl-D-glutamyl-meso-2,6-diaminopimeloyl-D-alanyl-D-alanine + UMP [RHEA:28386]
Member: undecaprenyldiphospho-muramoylpentapeptide beta-N-acetylglucosaminyltransferase (EC 2.4.1.227). Genes: murG (C6Y45_05170, A0A2T4U8K0)
  di-trans,octa-cis-undecaprenyl diphospho-N-acetyl-alpha-D-muramoyl-L-alanyl-D-glutamyl-meso-2,6-diaminopimeloyl-D-alanyl-D-alanine + UDP-N-acetyl-alpha-D-glucosamine = di-trans,octa-cis-undecaprenyl diphospho-[N-acetyl-alpha-D-glucosaminyl-(1->4)]-N-acetyl-alpha-D-muramoyl-L-alanyl-D-glutamyl-meso-2,6-diaminopimeloyl-D-alanyl-D-alanine + UDP + H(+) [RHEA:31227]
Other members. Genes: C6Y45_16035 (A0A2T4U2B0), C6Y45_10610 (A0A2T4U5E7), C6Y45_09435 (A0A2T4U606), C6Y45_05195 (A0A2T4U8J9), C6Y45_00945 (A0A2T4UAT8)
